LPS core biosynthesis in Pectobacterium fontis

Class: Bacterial outer membrane biogenesis. Proteins placed by automatic annotation (unreviewed entries).

Member: ADP-glyceromanno-heptose 6-epimerase (EC 5.1.3.20). Genes: rfaD (OI69_07065, A0A7V8IJT5)
  ADP-D-glycero-beta-D-manno-heptose = ADP-L-glycero-beta-D-manno-heptose [RHEA:17577]
Member: D-glycero-beta-D-manno-heptose-7-phosphate kinase (EC 2.7.1.167); D-glycero-beta-D-manno-heptose 1-phosphate adenylyltransferase (EC 2.7.7.70). Genes: hldE (OI69_11405, A0A7V8L4T9)
  D-glycero-beta-D-manno-heptose 7-phosphate + ATP = D-glycero-beta-D-manno-heptose 1,7-bisphosphate + ADP + H(+) [RHEA:27473]
  D-glycero-beta-D-manno-heptose 1-phosphate + ATP + H(+) = ADP-D-glycero-beta-D-manno-heptose + diphosphate [RHEA:27465]
Member: lipid IVA 3-deoxy-D-manno-octulosonic acid transferase (EC 2.4.99.12); (Kdo)-lipid IVA 3-deoxy-D-manno-octulosonic acid transferase (EC 2.4.99.13). Genes: OI69_07000 (A0A7V8L5F9)
  lipid IVA (E. coli) + CMP-3-deoxy-beta-D-manno-octulosonate = alpha-Kdo-(2->6)-lipid IVA (E. coli) + CMP + H(+) [RHEA:28066]
  alpha-Kdo-(2->6)-lipid IVA (E. coli) + CMP-3-deoxy-beta-D-manno-octulosonate = alpha-Kdo-(2->4)-alpha-Kdo-(2->6)-lipid IVA (E. coli) + CMP + H(+) [RHEA:28062]
